gpc3
Organism: Danio rerio
Protein name: Glypican-3

Receptors in cell-cell communication lists:
1. cd81a: listed by ConnectomeDB2025; inferred from the human pair; PMID 23665349
2. igf1ra: listed by ConnectomeDB2025; inferred from the human pair; PMID 18413366
3. si:dkey-28o19.1: listed by ConnectomeDB2025; inferred from the human pair; PMID 23911103